Tetrahydrofolate biosynthesis in Coturnix japonica

Class: Cofactor biosynthesis. Proteins placed by automatic annotation (unreviewed entries).

Sub-pathway: 5,6,7,8-tetrahydrofolate from 7,8-dihydrofolate
Step 1 of 1: dihydrofolate reductase (EC 1.5.1.3). Genes: DHFR (A0A8C2SLL9)
  (6S)-5,6,7,8-tetrahydrofolate + NADP(+) = 7,8-dihydrofolate + NADPH + H(+) [RHEA:15009]
